L-leucine biosynthesis in Acidithiobacillus ferrooxidans ATCC 23270

Class: Amino-acid biosynthesis. Proteins placed by automatic annotation (unreviewed entries).

Sub-pathway: L-leucine from 3-methyl-2-oxobutanoate
Step 1 of 4: 2-isopropylmalate synthase (EC 2.3.3.13). Genes: leuA-1 (AFE_2596, B7J7R3), leuA-2 (AFE_1989, B7JC84)
  3-methyl-2-oxobutanoate + acetyl-CoA + H2O = (2S)-2-isopropylmalate + CoA + H(+) [RHEA:21524]
Step 3 of 4: 3-isopropylmalate dehydrogenase (EC 1.1.1.85). Genes: leuB (AFE_2075, B7J4T5)
  (2R,3S)-3-isopropylmalate + NAD(+) = 4-methyl-2-oxopentanoate + CO2 + NADH [RHEA:32271]
Step 4 of 4: branched-chain-amino-acid transaminase (EC 2.6.1.42). Genes: ilvE (AFE_0547, B7J566)
  L-leucine + 2-oxoglutarate = 4-methyl-2-oxopentanoate + L-glutamate [RHEA:18321]
  L-isoleucine + 2-oxoglutarate = (S)-3-methyl-2-oxopentanoate + L-glutamate [RHEA:24801]
  L-valine + 2-oxoglutarate = 3-methyl-2-oxobutanoate + L-glutamate [RHEA:24813]
